EMBL GEMs Komagataeibacter hansenii ATCC 23769: Nitrogen metabolism
Organism: Komagataeibacter hansenii ATCC 23769
8 reactions and 7 genes.
The model file names no subsystems; reactions are grouped by the subsystem or pathway that their identifiers have in BiGG, VMH, KEGG or MetaCyc, so a group may be only a fragment of its pathway.

1. Allantoinase (ALLTN), EC 3.5.2.5
   Allantoin + H2O → Allantoate + H+  (cytosol)
   Genes: WP_003620008.1 or WP_048859197.1

2. L-glutamate ferredoxin oxidoreductase (GLMS_syn), EC 1.4.7.1
   2-Oxoglutarate + L-Glutamine + 2 H+ + 2 Reduced ferredoxin → 2 L-Glutamate + 2 Oxidized ferredoxin  (cytosol)
   Genes: WP_040510481.1

3. GLYCL 2 (GLYCL_2), EC 2.1.2.10
   CO2 + 5,10-Methylenetetrahydrofolate + NADH + Ammonium → Glycine + NAD+ + 5,6,7,8-Tetrahydrofolate  (cytosol)
   Genes: gcvT [WP_003617899_1]

4. Carboxylic acid dissociation (H2CO3D)
   CO2 + H2O ⇌ Carbonic acid  (cytosol)
   Genes: IFJ82_RS12725 [WP_003618032_1]

5. Nitrate reductase (Menaquinol-8) (periplasm) (NO3R2bpp), EC 1.7.99.4
   Menaquinol 8 [cytosol] + Nitrate [periplasm] → Menaquinone 8 [cytosol] + H2O [periplasm] + Nitrite [periplasm]

6. Nitrite Reductase (Menaquinole-8, periplasm) (NTRIR4pp)
   3 Menaquinol 8 [cytosol] + 2 H+ [periplasm] + Nitrite [periplasm] → 3 Menaquinone 8 [cytosol] + 2 H2O [periplasm] + Ammonium [periplasm]

7. Nitric oxide dioxygenase (NODOy), EC 1.14.12.17
   NADPH + 2 Nitric oxide + 2 O2 → H+ + NADP+ + 2 Nitrate  (cytosol)
   Genes: WP_003621317.1

8. Ureidoglycolate hydrolase (UGLYCH), EC 3.5.3.19
   2 H+ + H2O + (-)-Ureidoglycolate → CO2 + Glyoxylate + 2 Ammonium  (cytosol)
   Genes: IFJ82_RS11980 [WP_003618284_1]

Genes: WP_003620008.1, WP_048859197.1, WP_040510481.1, gcvT, IFJ82_RS12725, WP_003621317.1, IFJ82_RS11980